Purine salvage in Chelatococcus CO-6

Genome GCF_001271345.1 (Alphaproteobacteria); 3 of 5 orthologous groups present.

- XapA, Purine nucleoside phosphorylase (COG0005; EC 2.4.2.1): AL346_RS06405 (WP_053193429.1, 278 aa)
  (1) a purine D-ribonucleoside + phosphate = a purine nucleobase + alpha-D-ribose 1-phosphate. (2) a purine 2'-deoxy-D-ribonucleoside + phosphate = a purine nucleobase + 2-deoxy-alpha-D-ribose 1-phosphate
- Apt, Adenine/guanine phosphoribosyltransferases (COG0503; EC 2.4.2.7): AL346_RS00900 (WP_019401239.1, 168 aa), AL346_RS02570 (WP_019400333.1, 179 aa)
  AMP + diphosphate = 5-phospho-alpha-D-ribose 1-diphosphate + adenine
- HptA, Hypoxanthine-guanine phosphoribosyltransferase (COG0634; EC 2.4.2.8): AL346_RS09705 (WP_019400254.1, 184 aa)
  IMP + diphosphate = hypoxanthine + 5-phospho-alpha-D-ribose 1-diphosphate
Not found in this genome: DeoD (COG0813), Hpt1 (COG2236)
